A KEGG organism pathway
Organism: Cricetulus griseus (Chinese hamster) (Eukaryotes > Animals > Mammals > Rodents)
Derived from the reference map by orthology, which does not show that the pathway is active here.

## Reaction sequence 1
(1) Palmitoyl-CoA => 3-Dehydrosphinganine. Palmitoyl-CoA + L-Serine <=> 3-Dehydrosphinganine + CoA + CO2 (R01281, EC 2.3.1.50). Catalysed by serine palmitoyltransferase: Sptlc1 (100689326), Sptlc2 (100689415), Sptlc3 (100770263).
(2) 3-Dehydrosphinganine => Sphinganine. Sphinganine + NADP+ <=> 3-Dehydrosphinganine + NADPH + H+ (R02978, EC 1.1.1.102). Catalysed by 3-dehydrosphinganine reductase: Kdsr (100774578).
(3) Sphinganine => Dihydroceramide. Acyl-CoA + Sphinganine <=> CoA + Dihydroceramide (R06517, EC 2.3.1.291, 2.3.1.297, 2.3.1.298, 2.3.1.299). Catalysed by sphingoid base N-stearoyltransferase: Cers1 (100765511); sphingoid base N-palmitoyltransferase: Cers6 (100761613), Cers5 (100774213); very-long-chain ceramide synthase: Cers4 (100758196), Cers2 (100765986); very-long-chain ceramide synthase / ultra-long-chain ceramide synthase: Cers3 (100770521).
(4) Dihydroceramide => N-Acylsphingosine. Dihydroceramide + 2 Ferrocytochrome b5 + Oxygen + 2 H+ <=> N-Acylsphingosine + 2 Ferricytochrome b5 + 2 H2O (R06519, EC 1.14.19.17). Catalysed by sphingolipid 4-desaturase/C4-monooxygenase: Degs1 (100753569), 100758876, 100760423, Degs2 (100771298).
(5) N-Acylsphingosine => Sphingosine. N-Acylsphingosine + H2O <=> Fatty acid + Sphingosine (R01494, EC 3.5.1.23). Catalysed by alkaline ceramidase: Acer2 (100758912), Acer1 (100773997); acid ceramidase: Asah1 (100771068).

## Reaction sequence 2
(1) N-Acylsphingosine => Glucosylceramide. UDP-glucose + N-Acylsphingosine <=> UDP + Glucosylceramide (R01497, EC 2.4.1.80). Catalysed by ceramide glucosyltransferase: Ugcg (100689432).
(2) Glucosylceramide => Lactosylceramide. Glucosylceramide + UDP-alpha-D-galactose <=> Lactosylceramide + UDP (R03354, EC 2.4.1.274). Catalysed by beta-1,4-galactosyltransferase 6: B4galt6 (100689438); beta-1,4-galactosyltransferase 5: B4galt5 (100689347).

## Reaction sequence 3
(1) Sphingosine => Sphingosine 1-phosphate. Sphingosine + ATP <=> Sphingosine 1-phosphate + ADP (R01926, EC 2.7.1.91). Catalysed by sphingosine kinase: Sphk1 (100762053), Sphk2 (100774790).
(2) Sphingosine 1-phosphate => Ethanolamine phosphate. Sphingosine 1-phosphate <=> Ethanolamine phosphate + Hexadecenal (R06516, EC 4.1.2.27). Catalysed by sphinganine-1-phosphate aldolase: Sgpl1 (100761441).

## Reaction sequence 4
(1) N-Acylsphingosine => Galactosylceramide. UDP-alpha-D-galactose + N-Acylsphingosine <=> UDP + Galactosylceramide (R01500, EC 2.4.1.47). Catalysed by ceramide galactosyltransferase: 100772408.
(2) Galactosylceramide => Sulfatide. 3'-Phosphoadenylyl sulfate + Galactosylceramide <=> Adenosine 3',5'-bisphosphate + Sulfatide (R04017, EC 2.8.2.11). Catalysed by galactosylceramide sulfotransferase: Gal3st1 (100756367).
(3) New starting compound: 1-Alkyl-2-acylglycerol => Galactosyl-1-alkyl-2-acylglycerol. 1-Alkyl-2-acylglycerol + UDP-alpha-D-galactose <=> Galactosyl-1-alkyl-2-acylglycerol + UDP (R10804, EC 2.4.1.47). Catalysed by ceramide galactosyltransferase: 100772408.
(4) Galactosyl-1-alkyl-2-acylglycerol => Seminolipid. 3'-Phosphoadenylyl sulfate + Galactosyl-1-alkyl-2-acylglycerol <=> Adenosine 3',5'-bisphosphate + Seminolipid (R10805, EC 2.8.2.11). Catalysed by galactosylceramide sulfotransferase: Gal3st1.

## Further reactions
Dihydroceramide => Sphinganine. Dihydroceramide + H2O <=> Fatty acid + Sphinganine (R06518, EC 3.5.1.23). Catalysed by dihydroceramidase: Acer3 (100766923); acid ceramidase: Asah1.
Sphinganine => Sphinganine 1-phosphate. ATP + Sphinganine <=> ADP + Sphinganine 1-phosphate (R02976, EC 2.7.1.91). Catalysed by sphingosine kinase: Sphk1, Sphk2.
Sphinganine 1-phosphate => Ethanolamine phosphate. Sphinganine 1-phosphate <=> Ethanolamine phosphate + Hexadecanal (R02464, EC 4.1.2.27). Catalysed by sphinganine-1-phosphate aldolase: Sgpl1.
Sphinganine 1-phosphate => Sphinganine. Sphinganine 1-phosphate + H2O <=> Sphinganine + Orthophosphate (R06520, EC 3.1.3.4). Catalysed by phospholipid phosphatase: Plpp1 (100771106), Plpp2 (100774295), Plpp3 (100774527); sphingosine-1-phosphate phosphatase 1: Sgpp1 (100766871); sphingosine-1-phosphate phosphotase 2: Sgpp2 (100760822).
Phytoceramide => Phytosphingosine. Phytoceramide + H2O <=> Fatty acid + Phytosphingosine (R06528, EC 3.5.1.23). Catalysed by acid ceramidase: Asah1.
N-Acylsphingosine => Ceramide 1-phosphate. ATP + N-Acylsphingosine <=> ADP + Ceramide 1-phosphate (R01495, EC 2.7.1.138). Catalysed by ceramide kinase: Cerk (100763715).
Ceramide 1-phosphate => N-Acylsphingosine. Ceramide 1-phosphate + H2O <=> N-Acylsphingosine + Orthophosphate (R06522, EC 3.1.3.4). Catalysed by phospholipid phosphatase: Plpp1, Plpp2, Plpp3; sphingosine-1-phosphate phosphatase 1: Sgpp1; sphingosine-1-phosphate phosphotase 2: Sgpp2.
Galactosylceramide => N-Acylsphingosine. Galactosylceramide + H2O <=> D-Galactose + N-Acylsphingosine (R03617, EC 3.2.1.46). Catalysed by galactosylceramidase: Galc (100751905).
Sphingomyelin => N-Acylsphingosine. Sphingomyelin + H2O <=> N-Acylsphingosine + Choline phosphate (R02541, EC 3.1.4.12). Catalysed by sphingomyelin phosphodiesterase: Smpd1 (100760557); sphingomyelin phosphodiesterase 2: Smpd2 (100771550); sphingomyelin phosphodiesterase 3: Smpd3 (100755276); sphingomyelin phosphodiesterase 4: Smpd4 (100753418); ectonucleotide pyrophosphatase/phosphodiesterase family member 7: Enpp7 (100755684).
N-Acylsphingosine <=> Sphingomyelin. N-Acylsphingosine + Phosphatidylcholine <=> Sphingomyelin + 1,2-Diacyl-sn-glycerol (R08969, EC 2.7.8.27). Catalysed by sphingomyelin synthase / ceramide phosphoethanolamine synthase / phosphatidylethanolamine phospholipase C: Sgms2 (100760913), Sgms1 (100766719).
N-Acylsphingosine => Ceramide phosphoethanolamine. Phosphatidylethanolamine + N-Acylsphingosine <=> Ceramide phosphoethanolamine + 1,2-Diacyl-sn-glycerol (R13541, EC 2.7.8.48). Catalysed by sphingomyelin synthase / ceramide phosphoethanolamine synthase / phosphatidylethanolamine phospholipase C: Sgms2, Sgms1; ceramide phosphoethanolamine synthase / phosphatidylethanolamine phospholipase C: Samd8 (100763843).
Digalactosylceramide => Galactosylceramide. Digalactosylceramide + H2O <=> Galactosylceramide + D-Galactose (R04019, EC 3.2.1.22). Catalysed by alpha-galactosidase: Gla (100752709).
Sulfatide => Galactosylceramide. Sulfatide + H2O <=> Galactosylceramide + Sulfate (R04856, EC 3.1.6.8). Catalysed by arylsulfatase A: Arsa (100754567).
Digalactosylceramide => Digalactosylceramide sulfate. 3'-Phosphoadenylyl sulfate + Digalactosylceramide <=> Adenosine 3',5'-bisphosphate + Digalactosylceramide sulfate (R05105, EC 2.8.2.11). Catalysed by galactosylceramide sulfotransferase: Gal3st1.
Sphingosine => N-Acylsphingosine. Acyl-CoA + Sphingosine <=> CoA + N-Acylsphingosine (R01496, EC 2.3.1.291, 2.3.1.297, 2.3.1.298, 2.3.1.299). Catalysed by sphingoid base N-stearoyltransferase: Cers1; sphingoid base N-palmitoyltransferase: Cers6, Cers5; very-long-chain ceramide synthase: Cers4, Cers2; very-long-chain ceramide synthase / ultra-long-chain ceramide synthase: Cers3.
Sphingosine => Psychosine. UDP-alpha-D-galactose + Sphingosine <=> UDP + Psychosine (R01928, EC 2.4.1.47). Catalysed by ceramide galactosyltransferase: 100772408.
Psychosine => Sphingosine. Psychosine + H2O <=> D-Galactose + Sphingosine (R13179, EC 3.2.1.46). Catalysed by galactosylceramidase: Galc.
Glucosylceramide => N-Acylsphingosine. Glucosylceramide + H2O <=> D-Glucose + N-Acylsphingosine (R01498, EC 3.2.1.45). Catalysed by glucosylceramidase: Gba1 (100756635); non-lysosomal glucosylceramidase: Gba2 (100772646).
Lactosylceramide => Glucosylceramide. Lactosylceramide + H2O <=> Glucosylceramide + D-Galactose (R03355, EC 3.2.1.23). Catalysed by beta-galactosidase: Glb1 (100767446).
Lactosylceramide => Lactosylceramide sulfate. 3'-Phosphoadenylyl sulfate + Lactosylceramide <=> Adenosine 3',5'-bisphosphate + Lactosylceramide sulfate (R12960, EC 2.8.2.11). Catalysed by galactosylceramide sulfotransferase: Gal3st1.
Lactosylceramide sulfate => Lactosylceramide. Lactosylceramide sulfate + H2O <=> Lactosylceramide + Sulfate (R12961, EC 3.1.6.8). Catalysed by arylsulfatase A: Arsa.
Lactosylceramide sulfate => Gangliotriaosylceramide-II3 sulfate. UDP-N-acetyl-D-galactosamine + Lactosylceramide sulfate <=> UDP + Gangliotriaosylceramide-II3 sulfate (R12962, EC 2.4.1.92). Catalysed by (N-Acetylneuraminyl)-galactosylglucosylceramide N-acetylgalactosaminyltransferase: B4galnt1 (100764682).
Gangliotriaosylceramide-II3 sulfate => Lactosylceramide sulfate. Gangliotriaosylceramide-II3 sulfate + H2O <=> Lactosylceramide sulfate + N-Acetyl-D-galactosamine (R12963, EC 3.2.1.52). Catalysed by hexosaminidase: Hexa (100750552), 100756663, 100756951, 100766960.
Sphingosine 1-phosphate => Sphingosine. Sphingosine 1-phosphate + H2O <=> Sphingosine + Orthophosphate (R06521, EC 3.1.3.4). Catalysed by phospholipid phosphatase: Plpp1, Plpp2, Plpp3; sphingosine-1-phosphate phosphatase 1: Sgpp1; sphingosine-1-phosphate phosphotase 2: Sgpp2.
GM4 => Galactosylceramide. Galactosylceramide + N-Acetylneuraminate <=> GM4 + H2O (R04018, EC 3.2.1.18). Catalysed by sialidase-1: Neu1 (100689373); sialidase-2/3/4: Neu3 (100689090), Neu2 (100689301), Neu4 (100774175).
Globoside => alpha-D-Galactosyl-(1->4)-beta-D-galactosyl-(1->4)-beta-D-glucosyl-(1<->1)-ceramide. alpha-D-Galactosyl-(1->4)-beta-D-galactosyl-(1->4)-beta-D-glucosyl-(1<->1)-ceramide + N-Acetyl-D-galactosamine <=> Globoside + H2O (R04184, EC 3.2.1.52). Catalysed by hexosaminidase: Hexa, 100756663, 100756951, 100766960.
alpha-D-Galactosyl-(1->4)-beta-D-galactosyl-(1->4)-beta-D-glucosyl-(1<->1)-ceramide => Lactosylceramide. alpha-D-Galactosyl-(1->4)-beta-D-galactosyl-(1->4)-beta-D-glucosyl-(1<->1)-ceramide + H2O <=> D-Galactose + Lactosylceramide (R03618, EC 3.2.1.22). Catalysed by alpha-galactosidase: Gla.
D-Galactosyl-N-acetyl-D-galactosaminyl-(N-acetylneuraminyl)-D-galactosyl-D-glucosylceramide => N-Acetyl-D-galactosaminyl-(N-acetylneuraminyl)-D-galactosyl-D-glucosylceramide. D-Galactosyl-N-acetyl-D-galactosaminyl-(N-acetylneuraminyl)-D-galactosyl-D-glucosylceramide + H2O <=> N-Acetyl-D-galactosaminyl-(N-acetylneuraminyl)-D-galactosyl-D-glucosylceramide + D-Galactose (R04633, EC 3.2.1.23). Catalysed by beta-galactosidase: Glb1.
N-Acetyl-D-galactosaminyl-(N-acetylneuraminyl)-D-galactosyl-D-glucosylceramide => GM3. N-Acetyl-D-galactosaminyl-(N-acetylneuraminyl)-D-galactosyl-D-glucosylceramide + H2O <=> GM3 + N-Acetyl-D-galactosamine (R04586, EC 3.2.1.52). Catalysed by hexosaminidase: Hexa, 100756663, 100756951, 100766960.
GM3 => Lactosylceramide. Lactosylceramide + N-Acetylneuraminate <=> GM3 + H2O (R03491, EC 3.2.1.18). Catalysed by sialidase-1: Neu1; sialidase-2/3/4: Neu3, Neu2, Neu4.
GA1 => GA2. GA1 + H2O <=> GA2 + D-Galactose (R05112, EC 3.2.1.23). Catalysed by beta-galactosidase: Glb1.
GA2 => Lactosylceramide. GA2 + H2O <=> Lactosylceramide + N-Acetyl-D-galactosamine (R03492, EC 3.2.1.52). Catalysed by hexosaminidase: Hexa, 100756663, 100756951, 100766960.
D-Glucosylsphingosine => Sphingosine. D-Glucosylsphingosine + H2O <=> D-Glucose + Sphingosine (R13178, EC 3.2.1.45). Catalysed by glucosylceramidase: Gba1; non-lysosomal glucosylceramidase: Gba2.

## Other genes on the map
Psap (100760327): prosaposin isoform X2 [K12382]
Psapl1 (100768102): proactivator polypeptide-like 1 [K12382]
Gm2a (100759507): ganglioside GM2 activator [K12383]

This pathway is Sphingolipid metabolism - Cricetulus griseus (Chinese hamster).
KEGG pathway cge00600
Class: Metabolism > Lipid metabolism

## Modules complete in this genome
Lactosylceramide biosynthesis (M00066)
Sphingosine biosynthesis (M00099)
Sphingosine degradation (M00100)
Sulfoglycolipids biosynthesis, ceramide/1-alkyl-2-acylglycerol => sulfatide/seminolipid (M00067)
Ceramide biosynthesis (M00094)
